A KEGG organism pathway
Organism: Pseudomonas quebecensis (Prokaryotes > Bacteria > other Gammaproteobacteria > Pseudomonas)
The steps and any description are KEGG's general ones. This genome's genes are matched to them by orthology.
Only part of this genome's gene assignments is listed here.

## Reaction sequence 1
(1) Anthranilate => Catechol. Anthranilate + Oxygen + NADH + H+ <=> Catechol + Ammonia + CO2 + NAD+ (R00823, EC 1.14.12.1). Catalysed by anthranilate 1,2-dioxygenase (deaminating, decarboxylating) large subunit: antA (OSC50_03250); anthranilate 1,2-dioxygenase (deaminating, decarboxylating) small subunit: antB (OSC50_03245); anthranilate 1,2-dioxygenase reductase component: antC (OSC50_03240). Alternatively: Anthranilate + Oxygen + NADPH + H+ <=> Catechol + Ammonia + CO2 + NADP+ (R00825, EC 1.14.12.1). Catalysed by anthranilate 1,2-dioxygenase (deaminating, decarboxylating) large subunit: antA; anthranilate 1,2-dioxygenase (deaminating, decarboxylating) small subunit: antB; anthranilate 1,2-dioxygenase reductase component: antC.

## Further reactions
  Phenol => 4-Hydroxybenzoate. 4-Hydroxybenzoate <=> Phenol + CO2 (R01238, EC 4.1.1.61). Catalysed by flavin prenyltransferase: ubiX (OSC50_02230).

Name of this pathway: Aminobenzoate degradation - Pseudomonas quebecensis
KEGG pathway pqe00627
Class: Metabolism > Xenobiotics biodegradation and metabolism

## Modules complete in this genome
  Anthranilate degradation, anthranilate => catechol (M00637)
